Cell wall polysaccharide biosynthesis in Corynebacterium mustelae

Class: Cell wall biogenesis. Proteins placed by automatic annotation (unreviewed entries).

Other members. Genes: aftA (CMUST_00570, A0A0G3GTG1)
